Organism: Duganella flavida. Proteins placed by automatic annotation (unreviewed entries).

Member: cysteine desulfurase (EC 2.8.1.7). Genes: iscS (GTP46_21805, A0A6L8KE19)
  (sulfur carrier)-H + L-cysteine = (sulfur carrier)-SH + L-alanine [RHEA:43892]

Pathway: iron-sulfur cluster biosynthesis (cofactor biosynthesis) in Duganella flavida.
